A0A8I6ANU3
Organism: Rattus norvegicus (translated from human by orthology)
Identifier: A0A8I6ANU3

Regulation collected from pathway and interaction resources:
Cdk5 (Cyclin-dependent kinase 5) acts on A0A8I6ANU3 [PhosphoSite, SIGNOR, iPTMnet; PMID 22577147]
Gsk3a (Glycogen synthase kinase-3 alpha) activates A0A8I6ANU3 [PhosphoSite, SIGNOR, iPTMnet; PMID 22577147]
Gsk3b activates A0A8I6ANU3 [PhosphoSite, SIGNOR; PMID 22577147]
Mapk1 acts on A0A8I6ANU3 [PhosphoSite, SIGNOR, iPTMnet; PMID 22577147]
Signalling regulators without a cited paper, each acts on A0A8I6ANU3: Mapk8 [PhosphoSite]
Binding partners, no direction known: A6ZIF3 [Lit-BM-17, TRIP; PMID 12858178]; Spcs2 [HPRD, SPIKE; PMID 16169070]